Glycogen metabolism in Esox lucius

Class: Glycan biosynthesis. Proteins placed by automatic annotation (unreviewed entries).

Other members. Genes: ENSELUG00000005109.3 (A0A3P8XJR6), PHKA2 (A0A3P8Y0Z5), PHKB (A0A3P8YT59), ENSELUG00000012566.3 (A0A3P8ZYW0)
